Organism: Chenopodium quinoa
Source: MapMan bin assignment (PLAZA 5.0)

Genes assigned to this bin (2):
- AUR62004744
- AUR62037508

MapMan bin: Photosynthesis > photophosphorylation > chlororespiration > NADH dehydrogenase-like (NDH) complex > assembly and maintenance > assembly factor (PQL3)
Identifier: 1.1.8.1.6.11
Parent bin: Photosynthesis > photophosphorylation > chlororespiration > NADH dehydrogenase-like (NDH) complex > assembly and maintenance
